IgSF CAM signaling - Fusarium venenatum
KEGG pathway fvn04517
Organism: Fusarium venenatum (Eukaryotes > Fungi > Ascomycetes > Sordariomycetes)
The steps and any description are KEGG's general ones. This genome's genes are matched to them by orthology.

[Interactions and regulation (reference wiring, genes placed by orthology)]
* FVRRES_13247 [PAK1] activates FVRRES_08780 [CDC42] and FVRRES_05522 [RAC1].
* FVRRES_07594 [ARF6] activates FVRRES_05522 [RAC1].
* FVRRES_05284 [WASL] indirectly activates FVRRES_01034 [ARPC5] group (FVRRES_01034 [ARPC5], FVRRES_05600 [ARPC4], FVRRES_01934 [ARPC3], FVRRES_00787 [ARPC1A_B], FVRRES_10227 [ACTR3], FVRRES_07596 [ACTR2], FVRRES_11820 [ARPC2]).
* FVRRES_13057 [PRKCA] indirectly activates FVRRES_13108 [P38] and FVRRES_10018 [ERK].

[Genes]
* FVRRES_00561: uncharacterized protein [K07374]
* FVRRES_00819: uncharacterized protein [K07374]
* FVRRES_11308: uncharacterized protein [K07375]
* FVRRES_13202: uncharacterized protein [K07375]
* FVRRES_01112: uncharacterized protein [K10418]
* FVRRES_07496: uncharacterized protein [K04513]
* FVRRES_13247: uncharacterized protein [K04409; EC 2.7.11.1]
* FVRRES_08780: uncharacterized protein [K04393]
* FVRRES_05522: uncharacterized protein [K04392]
* FVRRES_12136: uncharacterized protein [K03083; EC 2.7.11.26]
* FVRRES_05284: uncharacterized protein [K23612]
* FVRRES_05361: uncharacterized protein [K10352]
* FVRRES_07594: uncharacterized protein [K07941]
* FVRRES_07596: uncharacterized protein [K17260]
* FVRRES_10227: uncharacterized protein [K18584]
* FVRRES_00787: uncharacterized protein [K05757]
* FVRRES_11820: uncharacterized protein [K05758]
* FVRRES_01934: uncharacterized protein [K05756]
* FVRRES_05600: uncharacterized protein [K05755]
* FVRRES_01034: uncharacterized protein [K05754]
* FVRRES_13057: uncharacterized protein [K02677; EC 2.7.11.13]
* FVRRES_13108: uncharacterized protein [K04441; EC 2.7.11.24]
* FVRRES_10018: uncharacterized protein [K04371; EC 2.7.11.24]
* FVRRES_10080: uncharacterized protein [K06276; EC 2.7.11.1]
* FVRRES_05473: uncharacterized protein [K07836]
* FVRRES_01891: uncharacterized protein [K03175; EC 2.3.2.27]
